# Stenotrophomonas maltophilia ICU331

Carbohydrate-active enzymes of this genome, by CAZy family (locus or protein name [GenBank protein]).
Taxonomy ID: 40324
Lineage: cellular organisms; Bacteria; Pseudomonadati; Pseudomonadota; Gammaproteobacteria; Lysobacterales; Lysobacteraceae; Stenotrophomonas; group; Stenotrophomonas maltophilia
Glycoside Hydrolases (GH) in 46 proteins; GlycosylTransferases (GT) in 37 proteins; Polysaccharide Lyases (PL) in 3 proteins; Carbohydrate Esterases (CE) in 4 proteins; Auxiliary Activitys (AA) in 2 proteins; Carbohydrate-Binding Modules (CBM) in 14 proteins

GH2 (1): FEO84_13605 [QGM10283.1]
GH3 (4): FEO84_02040 [QGM08169.1]; FEO84_11825 [QGM09973.1]; FEO84_10145 [QGM09652.1]; FEO84_16810 (NagZ) [QGM10884.1]
GH13 (4): FEO84_11485 [QGM09909.1]; FEO84_05855 [QGM08881.1]; FEO84_10910 (TreY) [QGM09796.1]; FEO84_05880 [QGM08885.1]
GH15 (1): FEO84_18415 [QGM11190.1]
GH18 (1): FEO84_16045 [QGM10743.1]
GH19 (2): FEO84_01315 [QGM12115.1]; FEO84_09770 [QGM09586.1]
GH20 (1): FEO84_19775 [QGM11446.1]
GH23 (3): FEO84_07625 [QGM09206.1]; FEO84_02410 [QGM08240.1]; FEO84_19705 [QGM11432.1]
GH23+CBM50 (2): FEO84_04865 [QGM08694.1]; FEO84_16305 [QGM10790.1]
GH24 (4): FEO84_04610 [QGM08651.1]; FEO84_09070 [QGM09457.1]; FEO84_17705 [QGM11056.1]; FEO84_18015 [QGM11117.1]
GH31+CBM32+CBM51 (1): FEO84_22085 [QGM11867.1]
GH73 (1): FEO84_13020 (FlgJ) [QGM10179.1]
GH77 (1): FEO84_10905 [QGM09795.1]
GH92 (3): FEO84_13630 [QGM10288.1]; FEO84_11170 [QGM09846.1]; FEO84_19375 [QGM11370.1]
GH97 (1): FEO84_05865 [QGM08882.1]
GH102 (1): FEO84_00550 [QGM07902.1]
GH103 (2): FEO84_19880 (MltB) [QGM11466.1]; FEO84_23175 [QGM12058.1]
GH104 (1): FEO84_05270 [QGM08769.1]
GH109 (1): FEO84_22075 [QGM11865.1]
GH144 (1): FEO84_15415 [QGM10627.1]
GH186 (1): FEO84_00230 [QGM07840.1]
GHnc (4): FEO84_00745 [QGM12109.1]; FEO84_09720 [QGM09576.1]; FEO84_19875 [QGM11465.1]; FEO84_05160 (MltG) [QGM08748.1]
GT1 (1): FEO84_22885 [QGM12012.1]
GT2 (14): FEO84_11945 [QGM09993.1]; FEO84_02880 [QGM08331.1]; FEO84_22720 [QGM11981.1]; FEO84_02855 [QGM08327.1]; FEO84_17470 [QGM11014.1]; FEO84_03185 [QGM08391.1]; FEO84_03585 [QGM08462.1]; FEO84_20470 [QGM11575.1]; FEO84_15590 (PgaC) [QGM10660.1]; FEO84_22935 [QGM12021.1]; FEO84_20290 (MdoH) [QGM11545.1]; FEO84_00860 [QGM07960.1]; FEO84_02945 [QGM08344.1]; FEO84_17270 [QGM10974.1]
GT4 (5): FEO84_04475 [QGM08627.1]; FEO84_16195 [QGM10769.1]; FEO84_20475 [QGM11576.1]; FEO84_02860 [QGM08328.1]; FEO84_19365 [QGM11368.1]
GT5 (1): FEO84_10890 (GlgA) [QGM09792.1]
GT9 (1): FEO84_04910 [QGM08702.1]
GT19 (1): FEO84_07085 [QGM09105.1]
GT20 (1): FEO84_18420 (OtsA) [QGM11191.1]
GT28 (1): FEO84_03445 (MurG) [QGM08435.1]
GT30 (1): FEO84_19345 [QGM11365.1]
GT41 (1): FEO84_03985 [QGM08538.1]
GT51 (4): FEO84_17275 (MtgA) [QGM10975.1]; FEO84_18830 [QGM11266.1]; FEO84_17465 (MrcB) [QGM11013.1]; FEO84_17090 (PbpC) [QGM10938.1]
GT119 (3): FEO84_03440 (FtsW) [QGM08434.1]; FEO84_19890 (RodA) [QGM11468.1]; FEO84_19885 (RodA) [QGM11467.1]
GT121 (2): FEO84_20480 [QGM11577.1]; FEO84_19360 [QGM11367.1]
GTnc (1): FEO84_03180 [QGM08390.1]
PL5 (1): FEO84_07000 [QGM09089.1]
PL6 (1): FEO84_11665 [QGM09944.1]
PL17 (1): FEO84_11660 [QGM09943.1]
CE4+GH153 (1): FEO84_15585 (PgaB) [QGM10659.1]
CE9 (2): FEO84_19745 (NagA) [QGM11440.1]; FEO84_22110 (NagA) [QGM11872.1]
CE11 (1): FEO84_03475 [QGM08441.1]
AA10+CBM73 (2): FEO84_22475 [QGM11938.1]; FEO84_22470 [QGM11937.1]
CBM12+GH18 (1): FEO84_03100 [QGM08375.1]
CBM48+GH13 (3): FEO84_10900 (TreZ) [QGM09794.1]; FEO84_10920 (GlgX) [QGM09798.1]; FEO84_10895 [QGM09793.1]
CBM50 (4): FEO84_08215 [QGM09308.1]; FEO84_16560 [QGM10837.1]; FEO84_20505 [QGM11582.1]; FEO84_20975 [QGM11670.1]